Coenzyme A biosynthesis in Collinsella stercoris DSM 13279

Class: Cofactor biosynthesis. Proteins placed by automatic annotation (unreviewed entries).

Sub-pathway: CoA from (R)-pantothenate
Step 1 of 5: pantothenate kinase (EC 2.7.1.33). Genes: COLSTE_00535 (B6G8Z4), coaX (COLSTE_02253, B6GDS0)
  (R)-pantothenate + ATP = (R)-4'-phosphopantothenate + ADP + H(+) [RHEA:16373]
Step 3 of 5: phosphopantothenoylcysteine decarboxylase (EC 4.1.1.36); phosphopantothenate--cysteine ligase (CTP) (EC 6.3.2.5). Genes: coaBC (COLSTE_01576, B6GBW1)
  N-[(R)-4-phosphopantothenoyl]-L-cysteine + H(+) = (R)-4'-phosphopantetheine + CO2 [RHEA:16793]
  (R)-4'-phosphopantothenate + L-cysteine + CTP = N-[(R)-4-phosphopantothenoyl]-L-cysteine + CMP + diphosphate + H(+) [RHEA:19397]
Step 4 of 5: pantetheine-phosphate adenylyltransferase (EC 2.7.7.3). Genes: coaD (COLSTE_01639, B6GC20)
  (R)-4'-phosphopantetheine + ATP + H(+) = 3'-dephospho-CoA + diphosphate [RHEA:19801]
